Organism: Blautia segnis. Proteins placed by automatic annotation (unreviewed entries).

Sub-pathway: chorismate from D-erythrose 4-phosphate and phosphoenolpyruvate
Step 1 of 7: 3-deoxy-7-phosphoheptulonate synthase (EC 2.5.1.54). Genes: H8S54_14885 (A0A8I0ALC4)
  D-erythrose 4-phosphate + phosphoenolpyruvate + H2O = 7-phospho-2-dehydro-3-deoxy-D-arabino-heptonate + phosphate [RHEA:14717]
Step 2 of 7: 3-dehydroquinate synthase (EC 4.2.3.4). Genes: aroB (H8S54_09275, A0A8I0ACJ6)
  7-phospho-2-dehydro-3-deoxy-D-arabino-heptonate = 3-dehydroquinate + phosphate [RHEA:21968]
Step 3 of 7: 3-dehydroquinate dehydratase (EC 4.2.1.10). Genes: aroD (H8S54_05735, A0A8I0ACP0)
  3-dehydroquinate = 3-dehydroshikimate + H2O [RHEA:21096]
Step 4 of 7: shikimate dehydrogenase (NADP(+)) (EC 1.1.1.25). Genes: aroE (H8S54_05010, A0A8I0A9I5)
  shikimate + NADP(+) = 3-dehydroshikimate + NADPH + H(+) [RHEA:17737]
Step 4 of 7: shikimate dehydrogenase (NADP(+)) (EC 1.1.1.25); quinate/shikimate dehydrogenase [NAD(P)(+)] (EC 1.1.1.282); quinate/shikimate dehydrogenase (NAD(+)) (EC 1.1.1.24). Genes: aroE (H8S54_05730, A0A8I0ADE4)
  shikimate + NADP(+) = 3-dehydroshikimate + NADPH + H(+) [RHEA:17737]
  L-quinate + NAD(+) = 3-dehydroquinate + NADH + H(+) [RHEA:22364]
  shikimate + NAD(+) = 3-dehydroshikimate + NADH + H(+) [RHEA:17741]
Step 5 of 7: shikimate kinase (EC 2.7.1.71). Genes: aroK (H8S54_03990, A0A8I0ADW1), aroK (H8S54_14455, A0A8I0AFQ5), aroK (H8S54_13320, A0A8I0DSN8)
  shikimate + ATP = 3-phosphoshikimate + ADP + H(+) [RHEA:13121]
Step 6 of 7: 3-phosphoshikimate 1-carboxyvinyltransferase (EC 2.5.1.19). Genes: aroA (H8S54_06360, A0A8I0AA05)
  3-phosphoshikimate + phosphoenolpyruvate = 5-O-(1-carboxyvinyl)-3-phosphoshikimate + phosphate [RHEA:21256]
Step 7 of 7: chorismate synthase (EC 4.2.3.5). Genes: aroC (H8S54_11230, A0A8I0AAK3)
  5-O-(1-carboxyvinyl)-3-phosphoshikimate = chorismate + phosphate [RHEA:21020]

Pathway: chorismate biosynthesis (metabolic intermediate biosynthesis) in Blautia segnis.
